PHAF1
Organism: Homo sapiens
Evidence: text mining, prediction, high-throughput screens or automatic expansion of pathway diagrams; not curated as such by hand
Identifier: Q9BSU1
Protein name: Phagosome assembly factor 1

Text-mined or predicted regulation:
- Transcription factors without a cited paper, each regulates transcription of PHAF1: ATF3, FOXA2 [ENCODE-proximal]; CEBPA, CTCF, E2F4, EGR1, ETS1, GATA2, MITF, PRDM14 [PAZAR, DoRothEA confidence D]; FOS [HOCOMOCO, PAZAR, DoRothEA confidence C]; FOXA1, HNF4A [ENCODE-proximal, PAZAR, DoRothEA confidence D]